# Quorum sensing - Hahella chejuensis
KEGG pathway hch02024
Organism: Hahella chejuensis (Prokaryotes > Bacteria > other Gammaproteobacteria > Hahella)
The steps and any description are KEGG's general ones. This genome's genes are matched to them by orthology.
Class: Cellular Processes > Cellular community - prokaryotes

Quorum sensing (QS) is a regulatory system that allows bacteria to share information about cell density and adjust gene expression accordingly. All QS bacteria produce and release chemical signal molecules called autoinducers (AIs) that increase in concentration as a function of cell density. The most commonly studied AIs belong to one of the following three categories: acylated homoserine lactones, also referred to as AI-1, used by Gram-negative bacteria; peptide signals, used by Gram-positive bacteria; and AI-2, used by both Gram-negative and Gram-positive bacteria. QS can be divided into at least 4 steps: production of AIs by the bacterial cell; release of AIs, either actively or passively, into the surrounding environment; recognition of AIs by specific receptors; and leading to changes in gene regulation once they exceed a threshold concentration. The processes controlled by QS include virulence, competence, conjugation, antibiotic production, motility, sporulation, and biofilm formation.

Interactions and regulation (reference wiring, genes placed by orthology)
Key: -> activation, -| inhibition, => induced expression, =| repressed expression, --- binding, -+- dissociation, ..> indirect effect, -/- lost interaction, ... state change.
HCH_06619 [qseC] -> HCH_06618 [qseB]; HCH_02462 [kdpE]; HCH_01427 [glrR]/HCH_06661 [glrR] (phosphorylation)
HCH_01429 [glrK]/HCH_06659 [glrK] -> HCH_01427 [glrR]/HCH_06661 [glrR] (phosphorylation)
HCH_03036 [crp] group (HCH_03036 [crp], HCH_04640 [crp], HCH_06133 [crp], HCH_06253 [crp]) => HCH_00537 [zur]/HCH_01703 [zur]/HCH_02947 [zur]

Genes
HCH_00011: ABC-type dipeptide/oligopeptide/nickel transport system, ATPase component [K02031, K02034]
HCH_00012: ABC-type dipeptide/oligopeptide/nickel transport system, permease components [K02033]
HCH_00013: ABC-type dipeptide transport system, periplasmic component [K02035]
HCH_00087: Endoglucanase [K01218; EC 3.2.1.78]
HCH_00124: Endonuclease I [K14645; EC 3.4.21.-]
HCH_00282: ABC-type branched-chain amino acid transport system, periplasmic component [K01999]
HCH_00537: Fe2+/Zn2+ uptake regulation protein [K09823]
ftsY (HCH_00572): signal recognition particle-docking protein FtsY [K03110]
HCH_00699: ABC-type oligopeptide transport system, ATPase component [K10823]
HCH_00700: ABC-type dipeptide/oligopeptide/nickel transport system, ATPase component [K15583]
HCH_00701: ABC-type dipeptide/oligopeptide/nickel transport system, permease components [K15582]
HCH_00702: ABC-type dipeptide/oligopeptide/nickel transport system, permease components [K15581]
HCH_00703: ABC-type oligopeptide transport system, periplasmic component [K15580]
HCH_00996: Glutamate decarboxylase and related PLP-dependent protein [K01580; EC 4.1.1.15]
HCH_01127: ABC-type oligopeptide transport system, periplasmic component [K15580]
HCH_01128: ABC-type dipeptide/oligopeptide/nickel transport system, permease components [K15581]
HCH_01129: ABC-type dipeptide/oligopeptide/nickel transport system, permease components [K15582]
HCH_01130: ABC-type dipeptide/oligopeptide/nickel transport system, ATPase component [K15583]
HCH_01131: ABC-type oligopeptide transport system, ATPase component [K10823]
HCH_01213: outer membrane protein, multidrug efflux system [K18139]
secG (HCH_01236): preprotein translocase, SecG subunit [K03075]
HCH_01250: ABC-type branched-chain amino acid transport system, ATPase component [K01996]
HCH_01251: ABC-type branched-chain amino acid transport system, ATPase component [K01995]
HCH_01252: ABC-type branched-chain amino acid transport system, permease component [K01998]
HCH_01254: Branched-chain amino acid ABC-type transport system, permease components [K01997]
HCH_01255: ABC-type branched-chain amino acid transport system, periplasmic component [K01999]
secB (HCH_01356): protein-export protein SecB [K03071]
HCH_01427: sigma 54-dependent transcriptional activator containing CheY-like receiver domain [K07715]
HCH_01429: Signal transduction histidine kinase [K07711; EC 2.7.13.3]
HCH_01695: Subtilisin-like serine protease [K14645; EC 3.4.21.-]
HCH_01703: Fe2+/Zn2+ uptake regulation protein [K09823]
ffh (HCH_01771): signal recognition particle protein [K03106; EC 3.6.5.4]
HCH_01830: ABC-type oligopeptide transport system, ATPase component [K02032]
HCH_01831: ABC-type dipeptide/oligopeptide/nickel transport system, ATPase component [K02031]
HCH_01832: ABC-type dipeptide/oligopeptide/nickel transport system, permease components [K02034]
HCH_01833: ABC-type dipeptide/oligopeptide/nickel transport system, permease components [K02033]
HCH_01834: ABC-type dipeptide transport system, periplasmic component [K02035]
HCH_01937: ABC-type branched-chain amino acid transport system, periplasmic component [K01999]
HCH_02462: Response regulator consisting of a CheY-like receiver domain and a winged-helix DNA-binding domain [K07667]
HCH_02512: phospho-2-dehydro-3-deoxyheptonate aldolase [K01626; EC 2.5.1.54]
HCH_02646: Acyl-CoA synthetases (AMP-forming)/AMP-acid ligases II [K01897; EC 6.2.1.3]
HCH_02778: protein containing fibronectin type III domains [K20276]
HCH_02947: Fe2+/Zn2+ uptake regulation protein [K09823]
HCH_03036: cAMP-binding protein - catabolite gene activator and regulatory subunit of cAMP-dependent protein kinase [K10914]
HCH_03065: Membrane protein related to metalloendopeptidase [K08642; EC 3.4.24.-]
HCH_03123: ABC-type oligopeptide transport system, ATPase component [K10823]
HCH_03124: ABC-type dipeptide/oligopeptide/nickel transport system, ATPase component [K15583]
HCH_03125: ABC-type dipeptide/oligopeptide/nickel transport system, permease components [K15582]
HCH_03126: ABC-type dipeptide/oligopeptide/nickel transport system, permease components [K15581]
HCH_03127: ABC-type oligopeptide transport system, periplasmic component [K15580]
HCH_03164: Pectate lyase [K01728; EC 4.2.2.2]
HCH_03195: RTX toxins and related Ca2+-binding protein [K20276]
HCH_04133: Outer membrane protein [K18139]
HCH_04347: Membrane protein related to metalloendopeptidase [K08642; EC 3.4.24.-]
yajC (HCH_04468): preprotein translocase, YajC subunit [K03210]
HCH_04499: Long-chain acyl-CoA synthetases (AMP-forming) [K01897; EC 6.2.1.3]
HCH_04640: cAMP-binding protein - catabolite gene activator and regulatory subunit of cAMP-dependent protein kinase [K10914]
HCH_04890: Acyl-CoA synthetases (AMP-forming)/AMP-acid ligases II [K01897; EC 6.2.1.3]
HCH_05383: uncharacterized host factor I protein [K03666]
HCH_05643: Rhs family protein [K20276]
HCH_05735: Subtilisin-like serine protease [K14645; EC 3.4.21.-]
HCH_05867: GTP cyclohydrolase II [K01497; EC 3.5.4.25]
secA (HCH_05873): preprotein translocase, SecA subunit [K03070; EC 7.4.2.8]
ribD (HCH_05957): riboflavin biosynthesis protein RibD [K11752; EC 3.5.4.26, 1.1.1.193]
HCH_06088: phospho-2-dehydro-3-deoxyheptonate aldolase [K01626; EC 2.5.1.54]
trpE (HCH_06125): anthranilate synthase component I [K01657; EC 4.1.3.27]
HCH_06126: Anthranilate/para-aminobenzoate synthases component II [K01658; EC 4.1.3.27]
HCH_06133: cAMP-binding protein - catabolite gene activator and regulatory subunit of cAMP-dependent protein kinase [K10914]
HCH_06164: Acyl-CoA synthetases (AMP-forming)/AMP-acid ligases II [K01897; EC 6.2.1.3]
secY (HCH_06197): Preprotein translocase subunit SecY [K03076]
secE (HCH_06230): preprotein translocase, SecE subunit [K03073]
HCH_06253: cAMP-binding protein - catabolite gene activator and regulatory subunit of cAMP-dependent protein kinase [K10914]
HCH_06618: Response regulator consisting of a CheY-like receiver domain and a winged-helix DNA-binding domain [K07666]
HCH_06619: Signal transduction histidine kinase [K07645; EC 2.7.13.3]
HCH_06625: Long-chain acyl-CoA synthetases (AMP-forming) [K01897; EC 6.2.1.3]
HCH_06659: Signal transduction histidine kinase [K07711; EC 2.7.13.3]
HCH_06661: sigma 54-dependent transcriptional activator containing CheY-like receiver domain [K07715]
HCH_06901: ABC-type dipeptide/oligopeptide/nickel transport system, ATPase component [K02031]
HCH_06902: ABC-type dipeptide/oligopeptide/nickel transport system, permease components [K02034]
HCH_06903: ABC-type dipeptide/oligopeptide/nickel transport system, permease components [K02033]
HCH_06904: ABC-type dipeptide transport system, periplasmic component [K02035]
HCH_06949: Secreted trypsin-like serine protease [K14645; EC 3.4.21.-]
HCH_07087: Preprotein translocase subunit YidC [K03217]

Compounds on the reference map, across all species
Oxygen; Orthophosphate; Sulfate; Succinate semialdehyde; 4-Aminobutanoate; L-Noradrenaline; L-Adrenaline; L-Fucose; N-Butyryl-L-homoserine lactone; N-(3-Oxooctanoyl)homoserine lactone; N-Heptanoylhomoserine lactone; N-(3-Hydroxy-7-cis-tetradecenoyl)homoserine lactone; 2-Heptyl-3-hydroxy-quinolone; AI-2; 3',5'-Cyclic diGMP; CAI-1; N-Acyl-L-homoserine lactone; cis-11-Methyl-2-dodecenoic acid; 2-Heptyl-4(1H)-quinolone; N-(4-Coumaroyl)-L-homoserine lactone; (4S)-4-Hydroxy-5-phosphooxypentane-2,3-dione; N-(3-Hydroxybutanoyl)-L-homoserine lactone; N-Hexanoyl-L-homoserine lactone; N-(3-Oxohexanoyl)-L-homoserine lactone; N-Octanoyl-L-homoserine lactone; N-3-Hydroxyoctanoyl-L-homoserine lactone; N-3-Oxo-dodecanoyl-L-homoserine lactone; cis-2-Dodecenoic acid; AIP-1; CSP; CSP; Blp; SHP2; SHP3; cCF10; iCF10; cAD1; iAD1; ComX pheromone; PhrA pentapeptide; PhrC pentapeptide; PhrE pentapeptide; PhrF pentapeptide; PhrG pentapeptide; PhrH pentapeptide; PhrK pentapeptide; NprX peptide; PapR peptide; AIP-2; AIP-3; AIP-4; AgrD peptide; AgrD1 peptide; GBAP; R-THMF

Related pathways
Flagellar assembly
